Pathway: Protein processing in endoplasmic reticulum - Planctopirus limnophila
KEGG pathway plm04141
Organism: Planctopirus limnophila (Prokaryotes > Bacteria > Planctomycetota > Planctopirus)
Genes are placed on KEGG's reference pathway by orthology. The organism may not use every step.
Class: Genetic Information Processing > Folding, sorting and degradation

Genes
* Plim_1779: ATP-binding region ATPase domain protein [K04079]
* Plim_1800: heat shock protein Hsp90 [K04079]
* Plim_1174: heat shock protein Hsp20 [K13993]
* Plim_1175: heat shock protein Hsp20 [K13993]
* Plim_1230: heat shock protein Hsp20 [K13993]
